Organism: Mesobacillus selenatarsenatis SF-1. Proteins placed by automatic annotation (unreviewed entries).

Sub-pathway: 5-phospho-alpha-D-ribose 1-diphosphate from D-ribose 5-phosphate (route I)
Step 1 of 1: ribose-phosphate diphosphokinase (EC 2.7.6.1). Genes: prs (SAMD00020551_4574, A0A0A8XAW9)
  D-ribose 5-phosphate + ATP = 5-phospho-alpha-D-ribose 1-diphosphate + AMP + H(+) [RHEA:15609]

Not placed at a step:
Member: phosphopentomutase (EC 5.4.2.7). Genes: deoB (SAMD00020551_1588, A0A0A8X2I9)
  2-deoxy-alpha-D-ribose 1-phosphate = 2-deoxy-D-ribose 5-phosphate [RHEA:27658]
  alpha-D-ribose 1-phosphate = D-ribose 5-phosphate [RHEA:18793]

Pathway: 5-phospho-alpha-D-ribose 1-diphosphate biosynthesis (metabolic intermediate biosynthesis) in Mesobacillus selenatarsenatis SF-1.
